Pathway: Proteasome - Pyrococcus woesei
KEGG pathway pwe03050
Organism: Pyrococcus woesei (Prokaryotes > Archaea > Methanobacteriota > Pyrococcus)
Genes are placed on KEGG's reference pathway by orthology. The organism may not use every step.
Only part of this genome's gene assignments is listed here.
Class: Genetic Information Processing > Folding, sorting and degradation

[Genes]
psmA (ACMFNG_00480): proteasome alpha subunit [K03432; EC 3.4.25.1]
psmB (ACMFNG_03775): proteasome beta subunit [K03433; EC 3.4.25.1]
psmB (ACMFNG_09915): proteasome beta subunit [K03433; EC 3.4.25.1]
